Isomerases: racemases and epimerases (EC 5.1) in the metabolic network rhea_HELPY of Helicobacter pylori (strain ATCC 700392 / 26695) (Campylobacter pylori)

- glutamate racemase: D-glutamate <=> L-glutamate [generic compartment 1]. Genes: HP_0549. EC 5.1.1.3
- ribulose-phosphate 3-epimerase: D-ribulose 5-phosphate <=> D-xylulose 5-phosphate [generic compartment 1]. Genes: HP_1386. EC 5.1.3.1
- NAD(P)H-hydrate epimerase: (6S)-NADHX <=> (6R)-NADHX [generic compartment 1]. Genes: HP_1363. EC 5.1.99.6
- NAD(P)H-hydrate epimerase: (6S)-NADPHX <=> (6R)-NADPHX [generic compartment 1]. Genes: HP_1363. EC 5.1.99.6
- alanine racemase: D-alanine <=> L-alanine [generic compartment 1]. Genes: HP_0941. EC 5.1.1.1
- diaminopimelate epimerase: meso-2,6-diaminopimelate <=> (2S,6S)-2,6-diaminopimelate [generic compartment 1]. Genes: HP_0566. EC 5.1.1.7
